Pathway: Fatty acid degradation - Demequina capsici
KEGG pathway dcp00071
Organism: Demequina capsici (Prokaryotes > Bacteria > Actinomycetota > Demequina)
The steps and any description are KEGG's general ones. This genome's genes are matched to them by orthology.
Class: Metabolism > Lipid metabolism

[Reactions]
* Palmitoyl-CoA => trans-Hexadec-2-enoyl-CoA. Palmitoyl-CoA + FAD <=> trans-Hexadec-2-enoyl-CoA + FADH2 (R01279, EC 1.3.3.6). Catalysed by acyl-CoA oxidase: RN607_07000.
* Tetradecanoyl-CoA => trans-Tetradec-2-enoyl-CoA. Tetradecanoyl-CoA + FAD <=> trans-Tetradec-2-enoyl-CoA + FADH2 (R03990, EC 1.3.3.6). Catalysed by acyl-CoA oxidase: RN607_07000.
* Lauroyl-CoA => 2-trans-Dodecenoyl-CoA. Lauroyl-CoA + FAD <=> 2-trans-Dodecenoyl-CoA + FADH2 (R03857, EC 1.3.3.6). Catalysed by acyl-CoA oxidase: RN607_07000.
* Decanoyl-CoA => trans-Dec-2-enoyl-CoA. Decanoyl-CoA + FAD <=> trans-Dec-2-enoyl-CoA + FADH2 (R04754, EC 1.3.3.6). Catalysed by acyl-CoA oxidase: RN607_07000.
* Octanoyl-CoA => trans-Oct-2-enoyl-CoA. Octanoyl-CoA + FAD <=> trans-Oct-2-enoyl-CoA + FADH2 (R03777, EC 1.3.3.6). Catalysed by acyl-CoA oxidase: RN607_07000.
* Hexanoyl-CoA => trans-Hex-2-enoyl-CoA. Hexanoyl-CoA + FAD <=> trans-Hex-2-enoyl-CoA + FADH2 (R04751, EC 1.3.3.6). Catalysed by acyl-CoA oxidase: RN607_07000.
* 3-Oxohexanoyl-CoA <=> Butanoyl-CoA + Acetyl-CoA. Acetyl-CoA + Butanoyl-CoA <=> CoA + 3-Oxohexanoyl-CoA (R01177, EC 2.3.1.9). Catalysed by acetyl-CoA C-acetyltransferase: RN607_05660, RN607_07010.
* Butanoyl-CoA => Crotonoyl-CoA. Butanoyl-CoA + FAD <=> FADH2 + Crotonoyl-CoA (R01175, EC 1.3.3.6). Catalysed by acyl-CoA oxidase: RN607_07000.
* Acetoacetyl-CoA <=> Acetyl-CoA. 2 Acetyl-CoA <=> CoA + Acetoacetyl-CoA (R00238, EC 2.3.1.9). Catalysed by acetyl-CoA C-acetyltransferase: RN607_05660, RN607_07010.
* Hexadecanoic acid <=> Palmitoyl-CoA. ATP + Hexadecanoic acid + CoA <=> AMP + Palmitoyl-CoA + Diphosphate (R01280, EC 6.2.1.3). Catalysed by long-chain-fatty-acid---CoA ligase: RN607_05770, RN607_06120, RN607_07025, RN607_09765.
* Primary alcohol <=> Aldehyde. Primary alcohol + NAD+ <=> Aldehyde + NADH + H+ (R00623, EC 1.1.1.1). Catalysed by acetaldehyde dehydrogenase / alcohol dehydrogenase: adhE (RN607_03650); alcohol dehydrogenase, propanol-preferring: RN607_11535.

[Modules complete in this genome]
* beta-Oxidation, acyl-CoA synthesis (M00086)
